Pathway: DNA replication - Streptomyces qaidamensis
KEGG pathway stsi03030
Organism: Streptomyces qaidamensis (Prokaryotes > Bacteria > Actinomycetota > Streptomyces)
Genes are placed on KEGG's reference pathway by orthology. The organism may not use every step.
Class: Genetic Information Processing > Replication and repair

A complex network of interacting proteins and enzymes is required for DNA replication. Generally, DNA replication follows a multistep enzymatic pathway. At the DNA replication fork, a DNA helicase (DnaB or MCM complex) precedes the DNA synthetic machinery and unwinds the duplex parental DNA in cooperation with the SSB or RPA. On the leading strand, replication occurs continuously in a 5 to 3 direction, whereas on the lagging strand, DNA replication occurs discontinuously by synthesis and joining of short Okazaki fragments. In prokaryotes, the leading strand replication apparatus consists of a DNA polymerase (pol III core), a sliding clamp (beta), and a clamp loader (gamma delta complex). The DNA primase (DnaG) is needed to form RNA primers. Normally, during replication of the lagging-strand DNA template, an RNA primer is removed either by an RNase H or by the 5 to 3 exonuclease activity of DNA pol I, and the DNA ligase joins the Okazaki fragments. In eukaryotes, three DNA polymerases (alpha, delta, and epsilon) have been identified. DNA primase forms a permanent complex with DNA polymerase alpha. PCNA and RFC function as a clamp and a clamp loader. FEN 1 and RNase H1 remove the RNA from the Okazaki fragments and DNA ligase I joins the DNA.

Genes:
  A4E84_07535: DNA polymerase III subunit epsilon [K02342; EC 2.7.7.7]
  A4E84_09220: DNA polymerase III subunit epsilon [K02342; EC 2.7.7.7]
  A4E84_31295: DNA polymerase III subunit epsilon [K02342; EC 2.7.7.7]
  A4E84_37935: DNA polymerase III [K02342; EC 2.7.7.7]
  A4E84_10655: DNA polymerase III subunit alpha [K02337; EC 2.7.7.7]
  A4E84_19245: hypothetical protein [K02343; EC 2.7.7.7]
  A4E84_22475: DNA polymerase III subunit delta' [K02341; EC 2.7.7.7]
  A4E84_13440: DNA polymerase III subunit delta [K02340; EC 2.7.7.7]
  A4E84_20065: DNA polymerase III subunit beta [K02338; EC 2.7.7.7]
  A4E84_25305: DNA polymerase III subunit beta [K02338; EC 2.7.7.7]
  A4E84_19920: replicative DNA helicase [K02314; EC 5.6.2.3]
  A4E84_12915: DNA primase [K02316; EC 2.7.7.101]
  A4E84_14125: single-stranded DNA-binding protein [K03111]
  A4E84_19940: single-stranded DNA-binding protein [K03111]
  A4E84_20385: hypothetical protein [K03111]
  A4E84_02440: ribonuclease HI [K03469; EC 3.1.26.4]
  A4E84_11930: bifunctional RNase H/acid phosphatase [K22316; EC 3.1.26.4, 3.1.3.73]
  A4E84_29905: ribonuclease HII [K03470; EC 3.1.26.4]
  A4E84_10330: DNA polymerase I [K02335; EC 2.7.7.7]
  A4E84_28095: DNA ligase (NAD(+)) LigA [K01972; EC 6.5.1.2]
